Tricarboxylic acid cycle in Botryosphaeria dothidea

Class: Carbohydrate metabolism. Proteins placed by automatic annotation (unreviewed entries).

Sub-pathway: succinyl-CoA from 2-oxoglutarate (dehydrogenase route)
Step 1 of 1: dihydrolipoyllysine-residue succinyltransferase (EC 2.3.1.61). Genes: GTA08_BOTSDO05959 (A0A8H4N8U0)
  N(6)-[(R)-dihydrolipoyl]-L-lysyl-[protein] + succinyl-CoA = N(6)-[(R)-S(8)-succinyldihydrolipoyl]-L-lysyl-[protein] + CoA [RHEA:15213]

Sub-pathway: succinate from succinyl-CoA (ligase route)
Step 1 of 1: succinate--CoA ligase (ADP-forming) (EC 6.2.1.5). Genes: GTA08_BOTSDO08903 (A0A8H4IMT4), GTA08_BOTSDO05687 (A0A8H4IUD9)
  succinate + ATP + CoA = succinyl-CoA + ADP + phosphate [RHEA:17661]

Sub-pathway: fumarate from succinate (eukaryal route)
Step 1 of 1: succinate dehydrogenase (EC 1.3.5.1). Genes: GTA08_BOTSDO07738 (A0A8H4IMT7), GTA08_BOTSDO03053 (A0A8H4IZP1), GTA08_BOTSDO13406 (A0A8H4N8G2)
  a quinone + succinate = fumarate + a quinol [RHEA:40523]
